# Ascorbate and aldarate metabolism - Xylophilus rhododendri
KEGG pathway xyk00053
Organism: Xylophilus rhododendri (Prokaryotes > Bacteria > Betaproteobacteria > Xylophilus)
Genes are placed on KEGG's reference pathway by orthology. The organism may not use every step.
Class: Metabolism > Carbohydrate metabolism

[Reactions]
UDP-glucose => UDP-glucuronate. UDP-glucose + H2O + 2 NAD+ <=> UDP-glucuronate + 2 NADH + 2 H+ (R00286, EC 1.1.1.22). Catalysed by UDPglucose 6-dehydrogenase: GT347_19495.
L-Gulonate <=> L-Gulono-1,4-lactone. L-Gulono-1,4-lactone + H2O <=> L-Gulonate (R02933, EC 3.1.1.17). Catalysed by gluconolactonase: GT347_00405, GT347_05650, GT347_08910, GT347_25570.
D-Glucuronolactone <=> D-Glucarate. D-Glucuronolactone + NAD+ + 2 H2O <=> D-Glucarate + NADH + H+ (R02957, EC 1.2.1.3). Catalysed by aldehyde dehydrogenase (NAD+): GT347_06370, GT347_17840, GT347_24990.
D-Glucarate <=> 5-Dehydro-4-deoxy-D-glucarate. D-Glucarate <=> 5-Dehydro-4-deoxy-D-glucarate + H2O (R02752, EC 4.2.1.40). Catalysed by glucarate dehydratase: gudD (GT347_22850).
5-Dehydro-4-deoxy-D-glucarate <=> 2,5-Dioxopentanoate. 5-Dehydro-4-deoxy-D-glucarate <=> 2,5-Dioxopentanoate + H2O + CO2 (R02279, EC 4.2.1.41). Catalysed by 5-dehydro-4-deoxyglucarate dehydratase: kdgD (GT347_22840).
2,5-Dioxopentanoate <=> 2-Oxoglutarate. 2,5-Dioxopentanoate + NADP+ + H2O <=> 2-Oxoglutarate + NADPH + H+ (R00264, EC 1.2.1.3). Catalysed by aldehyde dehydrogenase (NAD+): GT347_06370, GT347_17840, GT347_24990.
D-Glucarate <=> 2-Dehydro-3-deoxy-D-glucarate. D-Glucarate <=> 2-Dehydro-3-deoxy-D-glucarate + H2O (R08056, EC 4.2.1.40). Catalysed by glucarate dehydratase: gudD.
L-Lyxonate => 2-Dehydro-3-deoxy-L-arabinonate. L-Lyxonate <=> 2-Dehydro-3-deoxy-L-arabinonate + H2O (R12761, EC 4.2.1.176). Catalysed by L-lyxonate dehydratase: GT347_21920.
2-Dehydro-3-deoxy-L-arabinonate <=> 2,5-Dioxopentanoate. 2-Dehydro-3-deoxy-L-arabinonate <=> 2,5-Dioxopentanoate + H2O (R02278, EC 4.2.1.43). Catalysed by 2-keto-3-deoxy-L-arabinonate dehydratase: GT347_21915.
D-Galacturonate => D-Galactaro-1,5-lactone. D-Galacturonate + NAD+ <=> D-Galactaro-1,5-lactone + NADH + H+ (R10841, EC 1.1.1.203). Catalysed by uronate dehydrogenase: GT347_05840.
D-Galactaro-1,5-lactone <=> D-Galactaro-1,4-lactone (R10846, EC 5.4.1.4). Catalysed by D-galactarolactone isomerase: GT347_00835, GT347_10910.
D-Galactaro-1,4-lactone <=> 5-Dehydro-4-deoxy-D-glucarate (R10847, EC 5.5.1.27). Catalysed by D-galactarolactone cycloisomerase: GT347_26065.
D-Galactarate <=> 5-Dehydro-4-deoxy-D-glucarate. D-Galactarate <=> 5-Dehydro-4-deoxy-D-glucarate + H2O (R05608, EC 4.2.1.42). Catalysed by galactarate dehydratase: garD (GT347_22830); L-talarate/galactarate dehydratase: GT347_00410.
